L-leucine biosynthesis in Aminicella lysinilytica

Class: Amino-acid biosynthesis. Proteins placed by automatic annotation (unreviewed entries).

Sub-pathway: L-leucine from 3-methyl-2-oxobutanoate
Step 1 of 4: 2-isopropylmalate synthase (EC 2.3.3.13). Genes: leuA (EV211_13321, A0A4R6Q174)
  3-methyl-2-oxobutanoate + acetyl-CoA + H2O = (2S)-2-isopropylmalate + CoA + H(+) [RHEA:21524]
Step 2 of 4: 3-isopropylmalate dehydratase (EC 4.2.1.33). Genes: leuC (EV211_13320, A0A4R6PXK7), leuD (EV211_13319, A0A4R6PY75)
  (2R,3S)-3-isopropylmalate = (2S)-2-isopropylmalate [RHEA:32287]
Step 3 of 4: 3-isopropylmalate dehydrogenase (EC 1.1.1.85). Genes: leuB (EV211_13318, A0A4R6PZ58)
  (2R,3S)-3-isopropylmalate + NAD(+) = 4-methyl-2-oxopentanoate + CO2 + NADH [RHEA:32271]
Step 4 of 4: branched-chain-amino-acid transaminase (EC 2.6.1.42). Genes: EV211_12621 (A0A4R6Q290)
  L-isoleucine + 2-oxoglutarate = (S)-3-methyl-2-oxopentanoate + L-glutamate [RHEA:24801]
  L-valine + 2-oxoglutarate = 3-methyl-2-oxobutanoate + L-glutamate [RHEA:24813]
  L-leucine + 2-oxoglutarate = 4-methyl-2-oxopentanoate + L-glutamate [RHEA:18321]
